5-phospho-alpha-D-ribose 1-diphosphate biosynthesis in Motilibacter peucedani

Class: Metabolic intermediate biosynthesis. Proteins placed by automatic annotation (unreviewed entries).

Sub-pathway: 5-phospho-alpha-D-ribose 1-diphosphate from D-ribose 5-phosphate (route I)
Step 1 of 1: ribose-phosphate diphosphokinase (EC 2.7.6.1). Genes: prs (CLV35_3737, A0A420XKR0)
  D-ribose 5-phosphate + ATP = 5-phospho-alpha-D-ribose 1-diphosphate + AMP + H(+) [RHEA:15609]
